L-threonine biosynthesis in Christiangramia salexigens

Class: Amino-acid biosynthesis. Proteins placed by automatic annotation (unreviewed entries).

Sub-pathway: L-threonine from L-aspartate
Step 1 of 5: aspartate kinase (EC 2.7.2.4). Genes: LPB144_03805 (A0A1L3J381), LPB144_09495 (A0A1L3J8J9)
  L-aspartate + ATP = 4-phospho-L-aspartate + ADP [RHEA:23776]
Step 1 of 5: aspartate kinase (EC 2.7.2.4); homoserine dehydrogenase (EC 1.1.1.3). Genes: LPB144_02250 (A0A1L3J2F5)
  L-aspartate + ATP = 4-phospho-L-aspartate + ADP [RHEA:23776]
  L-homoserine + NAD(+) = L-aspartate 4-semialdehyde + NADH + H(+) [RHEA:15757]
  L-homoserine + NADP(+) = L-aspartate 4-semialdehyde + NADPH + H(+) [RHEA:15761]
Step 2 of 5: aspartate-semialdehyde dehydrogenase (EC 1.2.1.11). Genes: asd (LPB144_10225, A0A1L3J6L4)
  L-aspartate 4-semialdehyde + phosphate + NADP(+) = 4-phospho-L-aspartate + NADPH + H(+) [RHEA:24284]
Step 4 of 5: homoserine kinase (EC 2.7.1.39). Genes: thrB (LPB144_02255, A0A1L3J2F4)
  L-homoserine + ATP = O-phospho-L-homoserine + ADP + H(+) [RHEA:13985]
Step 5 of 5: threonine synthase (EC 4.2.3.1). Genes: LPB144_02260 (A0A1L3J2F7)
  O-phospho-L-homoserine + H2O = L-threonine + phosphate [RHEA:10840]
